A KEGG organism pathway
Organism: Cherax quadricarinatus (Australian red claw crayfish) (Eukaryotes > Animals > other Arthropods > Crustaceans)
Genes are placed on KEGG's reference pathway by orthology. The organism may not use every step.

[Genes]
OXA1L (128701166): mitochondrial inner membrane protein OXA1L isoform X1 [K03217]
Srp54k (128685776): signal recognition particle subunit SRP54 [K03106; EC 3.6.5.4]
128693961: protein transport protein Sec61 subunit alpha [K10956]
138853556: protein transport protein Sec61 subunit alpha [K10956]
128685962: translocation protein SEC62 isoform X1 [K12275]
Sec63 (128702752): translocation protein SEC63 homolog [K09540]
Hsc70-3 (128706466): endoplasmic reticulum chaperone BiP [K09490; EC 5.6.1.10]
Srp9 (128696662): signal recognition particle 9 kDa protein [K03109]
Srp14 (128696263): signal recognition particle 14 kDa protein isoform X1 [K03104]
Srp72 (128699170): signal recognition particle subunit SRP72 [K03108]
Srp68 (128698230): signal recognition particle subunit SRP68 [K03107]
Srp19 (128704133): signal recognition particle 19 kDa protein [K03105]
SrpRalpha (128702672): signal recognition particle receptor subunit alpha [K13431]
SrpRbeta (128690321): signal recognition particle receptor subunit beta [K12272]
128705012: ATPase ASNA1 homolog [K01551; EC 7.3.2.7, 7.3.-.-]
128700871: Golgi to ER traffic protein 4 homolog [K23387]
128690966: guided entry of tail-anchored proteins factor 1-like [K22384]
128700056: transmembrane protein 208 [K27164]
Spase12 (128693797): signal peptidase complex subunit 1 [K12946; EC 3.4.-.-]
Spase25 (128696983): signal peptidase complex subunit 2 isoform X2 [K12947; EC 3.4.-.-]
Spase22-23 (128697182): signal peptidase complex subunit 3 [K12948; EC 3.4.-.-]
twr (128702325): signal peptidase complex catalytic subunit SEC11A [K13280; EC 3.4.21.89]
138855370: mitochondrial inner membrane protease subunit 1 [K09647; EC 3.4.21.-]
128696318: mitochondrial inner membrane protease subunit 2 isoform X1 [K09648; EC 3.4.21.-]

This pathway is Protein export - Cherax quadricarinatus (Australian red claw crayfish).
KEGG pathway cqd03060
Class: Genetic Information Processing > Folding, sorting and degradation
